AGORA2 Corynebacterium durum F0235: Aminosugar metabolism
Organism: Corynebacterium durum F0235
12 reactions and 10 genes.

1. Hexosaminidase, EC 3.2.1.52
   N,N-diacetylchitobiose + H2O ⇌ 2 N-acetyl-D-glucosamine  (cytosol)
   Genes: g.29106.CDS.2170

2. N-acetylmannosamine 6-phosphate epimerase, EC 5.1.3.9
   N-acetyl-D-mannosamine 6-phosphate(2-) ⇌ N-acetyl-D-glucosamine 6-phosphate(2-)  (cytosol)
   Genes: g.29106.CDS.1001

3. N-Acetylglucosamine-6-Phosphate Deacetylase, EC 3.5.1.25
   N-acetyl-D-glucosamine 6-phosphate(2-) + H2O → Acetate + D-Glucosamine 6-phosphate  (cytosol)
   Genes: g.29106.CDS.1819

4. Glucosamine-6-Phosphate Deaminase, EC 3.5.99.6
   D-Glucosamine 6-phosphate + H2O → D-Fructose 6-phosphate + Ammonium  (cytosol)
   Genes: g.29106.CDS.1301

5. Glutamine-Fructose-6-Phosphate Transaminase, EC 2.6.1.16
   D-Fructose 6-phosphate + L-glutamine → D-Glucosamine 6-phosphate + L-glutamate  (cytosol)
   Genes: 1035195.3.363.peg

6. CDPglucose 4,6-hydro-lyase, EC 4.2.1.45
   CDPglucose → CDP-4-dehydro-6-deoxy-D-glucose + H2O  (cytosol)
   Genes: g.29106.CDS.1569

7. UDP-N-Acetylglucosamine Diphosphorylase, EC 2.7.7.23
   N-Acetyl-D-glucosamine 1-phosphate + H+ + UTP → Diphosphate + UDP-N-acetyl-alpha-D-glucosamine(2-)  (cytosol)
   Genes: 1035195.3.35_5_4.peg

8. UDP-N-acetylglucosamine 2-epimerase, EC 5.1.3.14
   UDP-N-acetyl-alpha-D-glucosamine(2-) ⇌ UDP-N-acetyl-D-mannosamine  (cytosol)

9. beta-1,4-N-acetylmannosaminyltransferase, EC 2.4.1.187
   UDP-N-acetyl-D-mannosamine + Undecaprenyl diphospho N-acetyl-glucosamine ⇌ N-Acetyl-beta-D-mannosaminyl-1,4-N-acetyl-D- glucosaminyldiphosphoundecaprenol + H+ + UDP  (cytosol)

10. UDP-N-Acetylglucosamine 4-Epimerase, EC 5.1.3.7
   UDP-N-acetyl-alpha-D-glucosamine(2-) ⇌ UDP-N-acetyl-D-galactosamine(2-)  (cytosol)
   Genes: g.29106.CDS.336

11. UDP-N-acetylglucosamine 1-carboxyvinyltransferase (EC 2.5.1.7)
   Phosphoenolpyruvate + UDP-N-acetyl-alpha-D-glucosamine(2-) ⇌ phosphate + UDP-N-acetyl-3-O-(1-carboxyvinyl)-D-glucosamine  (cytosol)
   Genes: g.29106.CDS.2436

12. UDPgalactopyranose mutase, EC 5.4.99.9
   UDP-D-galactose(2-) → UDP-D-galacto-1,4-furanose  (cytosol)
   Genes: g.29106.CDS.1959